Pathway: Cysteine and methionine metabolism - Chitinibacter bivalviorum
KEGG pathway chiz00270
Organism: Chitinibacter bivalviorum (Prokaryotes > Bacteria > Betaproteobacteria > Chitinibacter)
Genes are placed on KEGG's reference pathway by orthology. The organism may not use every step.
Class: Metabolism > Amino acid metabolism

[Cysteine biosynthesis, serine => cysteine (module M00021, complete in this genome)]
1) L-Serine <=> O-Acetyl-L-serine. L-Serine + Acetyl-CoA <=> O-Acetyl-L-serine + CoA (R00586, EC 2.3.1.30). Catalysed by serine O-acetyltransferase: HQ393_03495, HQ393_05720, cysE (HQ393_08625).
2) O-Acetyl-L-serine + Hydrogen sulfide => L-Cysteine. O-Acetyl-L-serine + Hydrogen sulfide <=> L-Cysteine + Acetate (R00897, EC 2.5.1.47). Catalysed by cysteine synthase: HQ393_00755, cysK (HQ393_16275).

[Methionine biosynthesis, aspartate => homoserine => methionine (module M00017, partly present)]
1) L-Aspartate => 4-Phospho-L-aspartate. ATP + L-Aspartate <=> ADP + 4-Phospho-L-aspartate (R00480, EC 2.7.2.4). Catalysed by aspartate kinase: HQ393_00040.
2) 4-Phospho-L-aspartate => L-Aspartate 4-semialdehyde. L-Aspartate 4-semialdehyde + Orthophosphate + NADP+ <=> 4-Phospho-L-aspartate + NADPH + H+ (R02291, EC 1.2.1.11). Catalysed by aspartate-semialdehyde dehydrogenase: asd (HQ393_01650), HQ393_03720.
3) L-Aspartate 4-semialdehyde <=> L-Homoserine. L-Homoserine + NAD+ <=> L-Aspartate 4-semialdehyde + NADH + H+ (R01773, EC 1.1.1.3). Catalysed by homoserine dehydrogenase: HQ393_01285. Alternatively: L-Homoserine + NADP+ <=> L-Aspartate 4-semialdehyde + NADPH + H+ (R01775, EC 1.1.1.3). Catalysed by homoserine dehydrogenase: HQ393_01285.
4) L-Homoserine <=> O-Succinyl-L-homoserine. Succinyl-CoA + L-Homoserine <=> CoA + O-Succinyl-L-homoserine (R01777, EC 2.3.1.46). Catalysed by homoserine O-acetyltransferase/O-succinyltransferase: HQ393_15075.
5) O-Succinyl-L-homoserine => L-Cystathionine. Reaction R03260. No gene is listed for this step.
6) From the product of step 3: L-Homoserine => O-Phospho-L-homoserine. Reaction R01771. No gene is listed for this step.
7) O-Phospho-L-homoserine => L-Cystathionine. Reaction R13363. No gene is listed for this step.
8) L-Cystathionine => L-Homocysteine. Reaction R01286. No gene is listed for this step.
9) L-Homocysteine => L-Methionine. 5-Methyltetrahydrofolate + L-Homocysteine <=> Tetrahydrofolate + L-Methionine (R00946, EC 2.1.1.13). Catalysed by 5-methyltetrahydrofolate--homocysteine methyltransferase: metH (HQ393_12620). Alternatively: 5-Methyltetrahydropteroyltri-L-glutamate + L-Homocysteine <=> Tetrahydropteroyltri-L-glutamate + L-Methionine (R04405, EC 2.1.1.14). Catalysed by 5-methyltetrahydropteroyltriglutamate--homocysteine methyltransferase: metE (HQ393_03400).

[Methionine degradation (module M00035, partly present)]
1) L-Methionine => S-Adenosyl-L-methionine. Orthophosphate + Diphosphate + S-Adenosyl-L-methionine <=> ATP + L-Methionine + H2O (R00177, EC 2.5.1.6). Catalysed by S-adenosylmethionine synthetase: HQ393_14850.
2) S-Adenosyl-L-methionine => S-Adenosyl-L-homocysteine. Reaction R04858. No gene is listed for this step.
3) S-Adenosyl-L-homocysteine => L-Homocysteine. S-Adenosyl-L-homocysteine + H2O <=> Adenosine + L-Homocysteine (R00192, EC 3.13.2.1). Catalysed by adenosylhomocysteinase: HQ393_14860.
4) L-Serine + L-Homocysteine => L-Cystathionine. Reaction R01290. No gene is listed for this step.

[Further reactions]
  S-Adenosyl-L-methionine => S-Adenosylmethioninamine. S-Adenosyl-L-methionine + H+ <=> S-Adenosylmethioninamine + CO2 (R00178, EC 4.1.1.50). Catalysed by S-adenosylmethionine decarboxylase: speD (HQ393_07655).
  S-Adenosylmethioninamine => 5'-Methylthioadenosine. S-Adenosylmethioninamine + Putrescine <=> 5'-Methylthioadenosine + Spermidine (R01920, EC 2.5.1.16). Catalysed by spermidine synthase: HQ393_00890, HQ393_07695, HQ393_15430.
  5'-Methylthioadenosine => S-Methyl-5-thio-D-ribose 1-phosphate. 5'-Methylthioadenosine + Orthophosphate <=> Adenine + S-Methyl-5-thio-D-ribose 1-phosphate (R01402, EC 2.4.2.28). Catalysed by purine-nucleoside/S-methyl-5'-thioadenosine phosphorylase / adenosine deaminase: pgeF (HQ393_00275).
  4-Methylthio-2-oxobutanoic acid => L-Methionine. 4-Methylthio-2-oxobutanoic acid + L-Glutamate <=> L-Methionine + 2-Oxoglutarate (R07396, EC 2.6.1.57). Catalysed by aromatic-amino-acid transaminase: HQ393_16440.
  Methanethiol => L-Methionine. O-Acetyl-L-homoserine + Methanethiol <=> L-Methionine + Acetate (R00651, EC 2.5.1.49). Catalysed by O-acetylhomoserine (thiol)-lyase: HQ393_12765.
  5'-Methylthioadenosine => 5'-S-Methyl-5'-thioinosine. 5'-Methylthioadenosine + H2O <=> 5'-S-Methyl-5'-thioinosine + Ammonia (R09660, EC 3.5.4.31). Catalysed by 5-methylthioadenosine/S-adenosylhomocysteine deaminase: HQ393_06820.
  S-Inosyl-L-homocysteine => S-Adenosyl-L-homocysteine. S-Adenosyl-L-homocysteine + H2O <=> S-Inosyl-L-homocysteine + Ammonia (R00193, EC 3.5.4.28). Catalysed by 5-methylthioadenosine/S-adenosylhomocysteine deaminase: HQ393_06820.
  L-Homoserine => O-Acetyl-L-homoserine. Acetyl-CoA + L-Homoserine <=> CoA + O-Acetyl-L-homoserine (R01776, EC 2.3.1.31). Catalysed by homoserine O-acetyltransferase/O-succinyltransferase: HQ393_15075.
  O-Acetyl-L-homoserine => L-Homocysteine. O-Acetyl-L-homoserine + Hydrogen sulfide <=> L-Homocysteine + Acetate (R01287, EC 2.5.1.49). Catalysed by O-acetylhomoserine (thiol)-lyase: HQ393_12765.
  O-Acetyl-L-homoserine => L-Homocysteine. O-Acetyl-L-homoserine + Thiosulfate + Thioredoxin + H+ <=> L-Homocysteine + Sulfite + Thioredoxin disulfide + Acetate (R02026). Catalysed by O-acetylhomoserine (thiol)-lyase: HQ393_12765.
  2-Oxobutanoate <=> (S)-2-Aminobutanoate. (S)-2-Aminobutanoate + 2-Oxoglutarate <=> 2-Oxobutanoate + L-Glutamate (R10991, EC 2.6.1.42). Catalysed by branched-chain amino acid aminotransferase: HQ393_09645.
  (S)-2-Aminobutanoate => gamma-L-Glutamyl-L-2-aminobutyrate. ATP + L-Glutamate + (S)-2-Aminobutanoate <=> ADP + Orthophosphate + gamma-L-Glutamyl-L-2-aminobutyrate (R10993, EC 6.3.2.2). Catalysed by glutamate---cysteine ligase: gshA (HQ393_13210).
  gamma-L-Glutamyl-L-2-aminobutyrate => Ophthalmate. ATP + gamma-L-Glutamyl-L-2-aminobutyrate + Glycine <=> ADP + Orthophosphate + Ophthalmate (R10994, EC 6.3.2.3). Catalysed by glutathione synthase: gshB (HQ393_13205).
  O-Succinyl-L-homoserine => L-Homocysteine. O-Succinyl-L-homoserine + Hydrogen sulfide <=> L-Homocysteine + Succinate (R01288, EC 2.5.1.-). Catalysed by O-succinylhomoserine sulfhydrylase: HQ393_05265.
  Mercaptopyruvate => Pyruvate. Mercaptopyruvate + Thioredoxin <=> Hydrogen sulfide + Pyruvate + Thioredoxin disulfide (R03105, EC 2.8.1.2). Catalysed by thiosulfate/3-mercaptopyruvate sulfurtransferase: HQ393_02545.
  L-Serine => Dehydroalanine. L-Serine <=> Dehydroalanine + H2O (R00590, EC 4.3.1.17). Catalysed by L-serine dehydratase: HQ393_12475.
  O-Phospho-L-serine <=> 3-Phosphonooxypyruvate. O-Phospho-L-serine + 2-Oxoglutarate <=> 3-Phosphonooxypyruvate + L-Glutamate (R04173, EC 2.6.1.52). Catalysed by phosphoserine aminotransferase: serC (HQ393_07735).
  O-Phospho-L-serine => L-Cysteine. O-Phospho-L-serine + Hydrogen sulfide <=> L-Cysteine + Orthophosphate (R07274, EC 2.5.1.47). Catalysed by cysteine synthase: HQ393_00755, cysK.
  O-Acetyl-L-serine => S-Sulfo-L-cysteine. O-Acetyl-L-serine + Thiosulfate <=> S-Sulfo-L-cysteine + Acetate (R03132, EC 2.5.1.144). Catalysed by S-sulfo-L-cysteine synthase (O-acetyl-L-serine-dependent): cysM (HQ393_03090).
  (2R)-3-Sulfolactate <=> 3-Sulfopyruvate. (2R)-3-Sulfolactate + NAD+ <=> 3-Sulfopyruvate + NADH + H+ (R07136, EC 1.1.1.37). Catalysed by malate dehydrogenase: HQ393_02955.

[Modules complete in this genome]
  Cysteine biosynthesis, serine => cysteine (M00021)
